# Menaquinol Biosythesis (SMP0645400)

Organism: Barnesiella intestinihominis YIT 11860
Category: Metabolite Pathway / Metabolic
Propagated by homology from SMP0001911

## Reactions among these elements
1. (1R,6R)-6-hydroxy-2-succinylcyclohexa-2,4-diene-1-carboxylate => 2-succinylbenzoate + Water; catalysed by  o-succinylbenzoate synthase
2. 1,4-dihydroxy-2-naphthoate + Hydrogen Ion + Farnesylfarnesylgeranyl-PP => Carbon dioxide + Pyrophosphate + 2-Demethylmenaquinol 8; catalysed by 1,4-dihydroxy-2-naphthoate octaprenyltransferase
3. 2-Demethylmenaquinol 8 + Hydrogen Ion + Hydrogen => 2-Demethylmenaquinone 8 + Hydrogen Ion; catalysed by hydrogenase
4. Hydrogen + 2 Hydrogen Ion + 2-Demethylmenaquinone 8 => 2-Demethylmenaquinone 8 + 2 Hydrogen Ion; catalysed by hydrogenase
5. Octaprenyl diphosphate + 1,4-dihydroxy-2-naphthoate + Hydrogen Ion => Carbon dioxide + Pyrophosphate + 2-Demethylmenaquinol 8; catalysed by 1,4-dihydroxy-2-naphthoate octaprenyltransferase
6. 2-Succinylbenzoyl-CoA + Hydrogen Ion => Water + 1,4-dihydroxy-2-naphthoyl-CoA; catalysed by 1,4-dihydroxy-2-naphthoyl-CoA synthase
7. Chorismate => isochorismate; catalysed by Isochorismate synthase
8. isochorismate + Oxoglutaric acid + Hydrogen Ion => Carbon dioxide + 2-succinyl-5-enolpyruvyl-6-hydroxy-3-cyclohexene-1-carboxylate; catalysed by 2-succinyl-5-enolpyruvyl-6-hydroxy-3-cyclohexene-1-carboxylate synthase

## Proteins
Isochorismate synthase; 2-succinyl-5-enolpyruvyl-6-hydroxy-3-cyclohexene-1-carboxylate synthase; o-succinylbenzoate synthase; Uncharacterized protein; 1,4-dihydroxy-2-naphthoate octaprenyltransferase; Methyltransferase; Oxidoreductase; Ni/Fe-hydrogenase, b-type cytochrome subunit

## Genes in the diagram
HMPREF9448_01306, menD, HMPREF9448_00574, HMPREF9448_01309, HMPREF9448_02491, menB, HMPREF9448_00134, menA, menG, HMPREF9448_01927, nuoD, HMPREF9448_01929

## Compounds and other labels in the diagram
(1R,6R)-6-hydroxy-2-succinylcyclohexa-2,4-diene-1-carboxylate; 1,4-dihydroxy-2-naphthoate; 1,4-dihydroxy-2-naphthoyl-CoA; 2-Demethylmenaquinol 8; 2-Demethylmenaquinone 8; 2-succinyl-5-enolpyruvyl-6-hydroxy-3-cyclohexene-1-carboxylate; 2-succinylbenzoate; 2-Succinylbenzoyl-CoA; Adenosine monophosphate; Adenosine triphosphate; Carbon dioxide; Chorismate; Coenzyme A; Farnesylfarnesylgeranyl-PP; Hydrogen; Hydrogen Ion; isochorismate; Menaquinol 8; Octaprenyl diphosphate; Oxoglutaric acid; Protein; Pyrophosphate; Pyruvic acid; S-Adenosylhomocysteine; S-Adenosylmethionine; Water

## Summary
Menaquinol biosynthesis starts with chorismate being metabolized into isochorismate through a isochorismate synthase. Isochorismate then interacts with 2-oxoglutare and a hydrogen ion through a 2-succinyl-5-enolpyruvyl-6-hydroxy-3-cyclohexene-1-carboxylate synthase resulting in the release of a carbon dioxide and a 2-succinyl-5-enolpyruvyl-6-hydroxy-3-cyclohexene-1-carboxylate. The latter compound then interacts with (1R,6R)-2-succinyl-6-hydroxy-2,4-cyclohexadiene-1-carboxylate synthase resulting in the release of a pyruvate and a (1R,6R)-6-hydroxy-2-succinylcyclohexa-2,4-diene-1-carboxylate. This compound is the dehydrated through a o-succinylbenzoate synthase resulting in the release of a water molecule and a 2-succinylbenzoate. This compound then interacts with a coenzyme A and an ATP through a o-succinylbenzoate CoA ligase resulting in the release of a diphosphate, a AMP and a succinylbenzoyl-CoA. The latter compound interacts with a hydrogen ion through a 1,4-dihydroxy-2-naphthoyl-CoA synthase resulting in the release of a water molecule or a 1,4-dihydroxy-2-naphthoyl-CoA. This compound then interacts with water through a 1,4-dihydroxy-2-naphthoyl-CoA thioesterase resulting in the release of a coenzyme A, a hydrogen ion and a 1,4-dihydroxy-2-naphthoate. The 1,4-dihydroxy-2-naphthoate can interact with either farnesylfarnesylgeranyl-PP or octaprenyl diphosphate and a hydrogen ion through a 1,4-dihydroxy-2-naphthoate octaprenyltransferase resulting in a release of a carbon dioxide, a pyrophosphate and a demethylmenaquinol-8. This compound then interacts with SAM through a bifunctional 2-octaprenyl-6-methoxy-1,4-benzoquinone methylase and S-adenosylmethionine:2-DMK methyltransferase resulting in a hydrogen ion, a s-adenosyl-L-homocysteine and a menaquinol.